MapMan bin: Protein translocation > peroxisome > PEX19 insertion system
Species: Eucalyptus grandis
Database: MapMan bin assignment (PLAZA 5.0)
Identifier: 23.4.2
Parent bin: Protein translocation > peroxisome
Child terms with annotated genes: Protein translocation > peroxisome > PEX19 insertion system > chaperone component PEX19 (1); Protein translocation > peroxisome > PEX19 insertion system > membrane anchor component PEX3 (1); Protein translocation > peroxisome > PEX19 insertion system > PEX3-recruiting component PEX16 (3)

Protein translocation > peroxisome > PEX19 insertion system > chaperone component PEX19 (1):
- LOC104419980 (peroxisome biogenesis protein 19-2)

Protein translocation > peroxisome > PEX19 insertion system > membrane anchor component PEX3 (1):
LOC104422029

Protein translocation > peroxisome > PEX19 insertion system > PEX3-recruiting component PEX16 (3):
- Eucgr.D02397
- Eucgr.D02410
- LOC104442197 (peroxisome biogenesis protein 16)
